EMBL GEMs Clostridium taeniosporum 1 k: genome-scale metabolic model of Clostridium taeniosporum 1 k
Built automatically with CarveMe from the RefSeq genome (Machado et al. 2018, PMID 30192979).

The model has 1278 reactions, 958 metabolites and 583 genes. Metabolites by compartment: cytosol 645, extracellular space 159, periplasm 154.
The model file names no subsystems; reactions are grouped by the subsystem or pathway that their identifiers have in BiGG, VMH, KEGG or MetaCyc, so a group may be only a fragment of its pathway.

Subsystems (reactions, genes):
- Exchange and demand reactions: 161, 0
- Cell Envelope Biosynthesis: 107, 40
- Glycerophospholipid metabolism: 100, 13
- Nucleotide Salvage Pathway: 97, 60
- Transport, Inner Membrane: 88, 33
- Cofactor and Prosthetic Group Biosynthesis: 83, 67
- Transport: 74, 79
- Transport, Outer Membrane Porin: 72, 1
- Alternate Carbon Metabolism: 69, 58
- Membrane Lipid Metabolism: 44, 14
- Transport, extracellular: 38, 21
- Inorganic Ion Transport and Metabolism: 27, 11
- Purine and Pyrimidine Biosynthesis: 21, 22
- Glycolysis / Gluconeogenesis: 18, 25
- Arginine and proline metabolism: 15, 14
- Murein Recycling: 14, 7
- Threonine and Lysine Metabolism: 13, 16
- Cysteine Metabolism: 12, 12
- Reactions with no subsystem: 12, 10
- Tyrosine, Tryptophan, and Phenylalanine Metabolism: 12, 15
- Methionine Metabolism: 11, 8
- Pentose phosphate pathway: 10, 12
- Folate Metabolism: 8, 6
- Transport, Outer Membrane: 7, 1
- Murein Biosynthesis: 7, 4
- Energy Metabolism: 7, 8
- Aromatic Compounds Degradation, B Ketoadipate pathway: 6, 1
- Pyruvate metabolism: 6, 10
- Valine, leucine, and isoleucine metabolism: 6, 3
- Citric Acid Cycle: 6, 2
- Amino acids and related molecules: 6, 4
- Lipids: 5, 2
- Alanine and Aspartate Metabolism: 5, 6
- Carbohydrates and related molecules: 5, 3
- Pyrimidine metabolism: 5, 5
- Glycine and Serine Metabolism: 5, 8
- Butanoate metabolism: 4, 4
- Oxidative Phosphorylation: 4, 7
- Amino Acid Metabolism: 4, 3
- Valine, leucine and isoleucine degradation: 4, 2
- Fatty Acid Metabolism: 4, 0
- Starch and sucrose metabolism: 4, 4
- Nucleotide Metabolism: 3, 3
- Fructose and mannose metabolism: 3, 4
- Galactose metabolism: 3, 1
- Methylglyoxal Metabolism: 3, 4
- Central Metabolism: 3, 4
- NAD Metabolism: 3, 5
- Fatty Acid Degradation: 2, 2
- Vitamins and Cofactor Biosynthesis: 2, 2
- Aromatic Compound degradation: 2, 0
- Nitrogen metabolism: 2, 2
- cyanophycin metabolism: 2, 2
- Folate biosynthesis: 2, 0
- Riboflavin metabolism: 2, 1
- Glutamate metabolism: 2, 3
- Glyoxylate Metabolism: 2, 1
- Glyoxylate and dicarboxylate metabolism: 2, 2
- Biomass and maintenance functions: 2, 4
- Anaplerotic Reactions: 2, 3
- Glycogen and sucrose metabolism: 2, 1
- Sulfur metabolism: 2, 2
- Benzoate degradation: 1, 1
- Aminosugars metabolism: 1, 0
- Propanoate metabolism: 1, 0
- Alternate Carbon, Butanediol Metabolism: 1, 0
- Pyruvate Met: 1, 1
- Thiamine metabolism: 1, 1
- IMP Biosynthesis: 1, 1
- ATP-driven transport: 1, 3
- Cellulose Metabolism: 1, 1
- Alternate Carbon and Nitrogen source, Amines and Polyamines Metabolism: 1, 1
- Other Amino Acid Metabolism: 1, 1
- Glycerolipid metabolism: 1, 2
- Pyrimidine catabolism: 1, 1
- Wood Ljungadhl Pathway: 1, 1
- Nitrite metabolism: 1, 2
- 1 2 Propanediol Catabolism: 1, 1
- Nicotinate and nicotinamide metabolism: 1, 1
- Purine metabolism: 1, 1
- Nitrate Reduction Pathway: 1, 0
- TCA cycle: 1, 1
- Histidine metabolism: 1, 2
- Starch metabolism: 1, 1
- Secondary transporters: 1, 0
- Cofactor and Prosthetic Group Metabolism: 1, 5
- Tryptophan metabolism: 1, 3
- Aminosugar metabolism: 1, 2

Biomass reaction Biomass reaction: 0.000215957 10-Formyltetrahydrofolate + 0.497466 L-Alanine + 0.000215957 S-Adenosyl-L-methionine + 0.286451 L-Arginine + 0.233442 L-Asparagine + 0.233442 L-Aspartate + 52.4155 ATP + 0.00504062 Calcium + 0.00504062 Chloride + 0.000557809 Coenzyme A + 9.68419e-05 Co2+ + 0.129292 CTP + 0.000686609 Cu2+ + 0.0886878 L-Cysteine + 0.0253397 DATP + 0.0261638 DCTP + 0.0261638 DGTP + 0.0253397 DTTP + 0.000215957 Flavin adenine dinucleotide oxidized + 0.00650293 Fe2+ + 0.00756142 Fe3+ + 0.254849 L-Glutamine + 0.254849 L-Glutamate + 0.59329 Glycine + 0.208303 GTP + 47.0666 H2O + 0.0917461 L-Histidine + 0.281354 L-Isoleucine + 0.189029 Potassium + 0.436303 L-Leucine + 0.332324 L-Lysine + 0.148832 L-Methionine + 0.00840103 Magnesium + 0.000215957 5,10-Methylenetetrahydrofolate + 0.000669178 Mn2+ + 9.68419e-05 Menaquinol 8 + 0.00177318 Nicotinamide adenine dinucleotide + 0.000432883 Nicotinamide adenine dinucleotide phosphate + 0.179414 L-Phenylalanine + 0.214074 L-Proline + 0.000215957 Pyridoxal 5'-phosphate + 0.000215957 Riboflavin + 0.208977 L-Serine + 0.004201 Sulfate + 0.000215957 5,6,7,8-Tetrahydrofolate + 0.000215957 Thiamine diphosphate + 0.245675 L-Threonine + 0.0550478 L-Tryptophan + 0.133541 L-Tyrosine + 0.0968419 Undecaprenyl-diphospho-N-acetylmuramoyl-(N-acetylglucosamine)-L-ala-D-glu-meso-2,6-diaminopimeloyl-D-ala-D-ala + 0.139553 UTP + 0.409798 L-Valine + 0.000330231 Zinc => 52.2462 ADP + 52.2462 H+ + 52.242 Phosphate + 0.749462 Diphosphate